HOMOLOGY (hanpo-GEM): Biosynthesis of secondary metabolites (part 4 of 4)
Organism: Ogataea polymorpha
545 reactions and 222 genes.

423. dihydroxyacetone phosphate acyltransferase (18:0), ER membrane (r_2314), EC 2.3.1.15, 2.3.1.42
   stearoyl-CoA + dihydroxyacetone phosphate -> CoA + acylglycerone phosphate (18:0)  (endoplasmic reticulum membrane)
   Genes: Hanpo2_16530
   Note: Included by getModelFromHomology

424. dihydroxyacetone phosphate acyltransferase (18:1), ER membrane (r_2315), EC 2.3.1.15, 2.3.1.42
   oleoyl-CoA + dihydroxyacetone phosphate -> CoA + acylglycerone phosphate (18:1)  (endoplasmic reticulum membrane)
   Genes: Hanpo2_16530
   Note: Included by getModelFromHomology

425. glycerol-3-phosphate acyltransferase (16:0), lipid particle (r_2316), EC 2.3.1.15, 2.3.1.42
   glycerol 3-phosphate + palmitoyl-CoA -> CoA + 1-acyl-sn-glycerol 3-phosphate (16:0)  (lipid particle)
   Genes: Hanpo2_16530
   Note: Included by getModelFromHomology

426. 1-acyl-sn-glycerol-3-phosphate acyltransferase (1-16:0, 2-18:1), lipid particle (r_2340), EC 2.3.1.51, 3.1.1.3
   oleoyl-CoA + 1-acyl-sn-glycerol 3-phosphate (16:0) -> CoA + phosphatidate (1-16:0, 2-18:1)  (lipid particle)
   Genes: Hanpo2_16477 or Hanpo2_16477
   Note: Included by getModelFromHomology

427. glycerol-3-phosphate acyltransferase (16:1), lipid particle (r_2317), EC 2.3.1.15, 2.3.1.42
   glycerol 3-phosphate + palmitoleoyl-CoA(4-) -> CoA + 1-acyl-sn-glycerol 3-phosphate (16:1)  (lipid particle)
   Genes: Hanpo2_16530
   Note: Included by getModelFromHomology

428. 1-acyl-sn-glycerol-3-phosphate acyltransferase (1-16:1, 2-18:1), lipid particle (r_2341), EC 2.3.1.51, 3.1.1.3
   oleoyl-CoA + 1-acyl-sn-glycerol 3-phosphate (16:1) -> CoA + phosphatidate (1-16:1, 2-18:1)  (lipid particle)
   Genes: Hanpo2_16477 or Hanpo2_16477
   Note: Included by getModelFromHomology

429. glycerol-3-phosphate acyltransferase (18:0), lipid particle (r_2318), EC 2.3.1.15, 2.3.1.42
   glycerol 3-phosphate + stearoyl-CoA -> CoA + 1-acyl-sn-glycerol 3-phosphate (18:0)  (lipid particle)
   Genes: Hanpo2_16530
   Note: Included by getModelFromHomology

430. 1-acyl-sn-glycerol-3-phosphate acyltransferase (1-18:0, 2-18:1), lipid particle (r_2342), EC 2.3.1.51, 3.1.1.3
   oleoyl-CoA + 1-acyl-sn-glycerol 3-phosphate (18:0) -> CoA + phosphatidate (1-18:0, 2-18:1)  (lipid particle)
   Genes: Hanpo2_16477 or Hanpo2_16477
   Note: Included by getModelFromHomology

431. glycerol-3-phosphate acyltransferase (18:1), lipid particle (r_2319), EC 2.3.1.15, 2.3.1.42
   glycerol 3-phosphate + oleoyl-CoA -> CoA + 1-acyl-sn-glycerol 3-phosphate (18:1)  (lipid particle)
   Genes: Hanpo2_16530
   Note: Included by getModelFromHomology

432. 1-acyl-sn-glycerol-3-phosphate acyltransferase (1-18:1, 2-18:1), lipid particle (r_2343), EC 2.3.1.51, 3.1.1.3
   oleoyl-CoA + 1-acyl-sn-glycerol 3-phosphate (18:1) -> CoA + phosphatidate (1-18:1, 2-18:1)  (lipid particle)
   Genes: Hanpo2_16477 or Hanpo2_16477
   Note: Included by getModelFromHomology

433. dihydroxyacetone phosphate acyltransferase (16:0), lipid particle (r_2320), EC 2.3.1.15, 2.3.1.42
   dihydroxyacetone phosphate + palmitoyl-CoA -> CoA + acylglycerone phosphate (16:0)  (lipid particle)
   Genes: Hanpo2_16530
   Note: Included by getModelFromHomology

434. dihydroxyacetone phosphate acyltransferase (16:1), lipid particle (r_2321), EC 2.3.1.15, 2.3.1.42
   dihydroxyacetone phosphate + palmitoleoyl-CoA(4-) -> CoA + acylglycerone phosphate (16:1)  (lipid particle)
   Genes: Hanpo2_16530
   Note: Included by getModelFromHomology

435. dihydroxyacetone phosphate acyltransferase (18:0), lipid particle (r_2322), EC 2.3.1.15, 2.3.1.42
   dihydroxyacetone phosphate + stearoyl-CoA -> CoA + acylglycerone phosphate (18:0)  (lipid particle)
   Genes: Hanpo2_16530
   Note: Included by getModelFromHomology

436. dihydroxyacetone phosphate acyltransferase (18:1), lipid particle (r_2323), EC 2.3.1.15, 2.3.1.42
   dihydroxyacetone phosphate + oleoyl-CoA -> CoA + acylglycerone phosphate (18:1)  (lipid particle)
   Genes: Hanpo2_16530
   Note: Included by getModelFromHomology

437. CDP-diacylglycerol synthase (1-16:0, 2-16:1), mitochondrial membrane (r_2440), EC 2.7.7.41
   phosphatidate (1-16:0, 2-16:1) + CTP + H+ <-> diphosphate + CDP-diacylglycerol (1-16:0, 2-16:1)  (mitochondrial membrane)
   Genes: Hanpo2_80848
   Note: Included by getModelFromHomology

438. CDP-diacylglycerol synthase (1-16:1, 2-16:1), mitochondrial membrane (r_2441), EC 2.7.7.41
   CTP + H+ + phosphatidate (1-16:1, 2-16:1) <-> diphosphate + CDP-diacylglycerol (1-16:1, 2-16:1)  (mitochondrial membrane)
   Genes: Hanpo2_80848
   Note: Included by getModelFromHomology

439. CDP-diacylglycerol synthase (1-18:0, 2-16:1), mitochondrial membrane (r_2442), EC 2.7.7.41
   CTP + H+ + phosphatidate (1-18:0, 2-16:1) <-> diphosphate + CDP-diacylglycerol (1-18:0, 2-16:1)  (mitochondrial membrane)
   Genes: Hanpo2_80848
   Note: Included by getModelFromHomology

440. CDP-diacylglycerol synthase (1-18:1, 2-16:1), mitochondrial membrane (r_2443), EC 2.7.7.41
   CTP + H+ + phosphatidate (1-18:1, 2-16:1) <-> diphosphate + CDP-diacylglycerol (1-18:1, 2-16:1)  (mitochondrial membrane)
   Genes: Hanpo2_80848
   Note: Included by getModelFromHomology

441. CDP-diacylglycerol synthase (1-16:0, 2-18:1), mitochondrial membrane (r_2444), EC 2.7.7.41
   CTP + H+ + phosphatidate (1-16:0, 2-18:1) <-> diphosphate + CDP-diacylglycerol (1-16:0, 2-18:1)  (mitochondrial membrane)
   Genes: Hanpo2_80848
   Note: Included by getModelFromHomology

442. CDP-diacylglycerol synthase (1-16:1, 2-18:1), mitochondrial membrane (r_2445), EC 2.7.7.41
   CTP + H+ + phosphatidate (1-16:1, 2-18:1) <-> diphosphate + CDP-diacylglycerol (1-16:1, 2-18:1)  (mitochondrial membrane)
   Genes: Hanpo2_80848
   Note: Included by getModelFromHomology

443. PS decarboxylase (1-16:0, 2-16:1), mitochondrial membrane (r_2464), EC 4.1.1.65
   H+ + phosphatidyl-L-serine (1-16:0, 2-16:1) -> CO2 + phosphatidylethanolamine (1-16:0, 2-16:1)  (mitochondrial membrane)
   Genes: Hanpo2_15833 or Hanpo2_80959
   Note: Included by getModelFromHomology

444. PS decarboxylase (1-16:1, 2-16:1), mitochondrial membrane (r_2465), EC 4.1.1.65
   H+ + phosphatidyl-L-serine (1-16:1, 2-16:1) -> CO2 + phosphatidylethanolamine (1-16:1, 2-16:1)  (mitochondrial membrane)
   Genes: Hanpo2_15833 or Hanpo2_80959
   Note: Included by getModelFromHomology

445. PS decarboxylase (1-18:0, 2-16:1), mitochondrial membrane (r_2466), EC 4.1.1.65
   H+ + phosphatidyl-L-serine (1-18:0, 2-16:1) -> CO2 + phosphatidylethanolamine (1-18:0, 2-16:1)  (mitochondrial membrane)
   Genes: Hanpo2_15833 or Hanpo2_80959
   Note: Included by getModelFromHomology

446. PS decarboxylase (1-18:1, 2-16:1), mitochondrial membrane (r_2467), EC 4.1.1.65
   H+ + phosphatidyl-L-serine (1-18:1, 2-16:1) -> CO2 + phosphatidylethanolamine (1-18:1, 2-16:1)  (mitochondrial membrane)
   Genes: Hanpo2_15833 or Hanpo2_80959
   Note: Included by getModelFromHomology

447. PS decarboxylase (1-16:0, 2-18:1), mitochondrial membrane (r_2468), EC 4.1.1.65
   H+ + phosphatidyl-L-serine (1-16:0, 2-18:1) -> CO2 + phosphatidylethanolamine (1-16:0, 2-18:1)  (mitochondrial membrane)
   Genes: Hanpo2_15833 or Hanpo2_80959
   Note: Included by getModelFromHomology

448. PS decarboxylase (1-16:1, 2-18:1), mitochondrial membrane (r_2469), EC 4.1.1.65
   H+ + phosphatidyl-L-serine (1-16:1, 2-18:1) -> CO2 + phosphatidylethanolamine (1-16:1, 2-18:1)  (mitochondrial membrane)
   Genes: Hanpo2_15833 or Hanpo2_80959
   Note: Included by getModelFromHomology

449. PS decarboxylase (1-18:0, 2-18:1), mitochondrial membrane (r_2470), EC 4.1.1.65
   H+ + phosphatidyl-L-serine (1-18:0, 2-18:1) -> CO2 + phosphatidylethanolamine (1-18:0, 2-18:1)  (mitochondrial membrane)
   Genes: Hanpo2_15833 or Hanpo2_80959
   Note: Included by getModelFromHomology

450. PS decarboxylase (1-18:1, 2-18:1), mitochondrial membrane (r_2471), EC 4.1.1.65
   H+ + phosphatidyl-L-serine (1-18:1, 2-18:1) -> CO2 + phosphatidylethanolamine (1-18:1, 2-18:1)  (mitochondrial membrane)
   Genes: Hanpo2_15833 or Hanpo2_80959
   Note: Included by getModelFromHomology

451. PC phospholipase D (1-16:0, 2-16:1), cell envelope (r_3104), EC 3.1.4.4
   phosphatidylcholine (1-16:0, 2-16:1) + H2O -> choline + H+ + phosphatidate (1-16:0, 2-16:1)  (cell envelope)
   Genes: Hanpo2_97364
   Note: Included by getModelFromHomology

452. PC phospholipase D (1-16:1, 2-16:1), cell envelope (r_3105), EC 3.1.4.4
   H2O + phosphatidylcholine (1-16:1, 2-16:1) -> choline + H+ + phosphatidate (1-16:1, 2-16:1)  (cell envelope)
   Genes: Hanpo2_97364
   Note: Included by getModelFromHomology

453. PC phospholipase D (1-18:0, 2-16:1), cell envelope (r_3106), EC 3.1.4.4
   H2O + phosphatidylcholine (1-18:0, 2-16:1) -> choline + H+ + phosphatidate (1-18:0, 2-16:1)  (cell envelope)
   Genes: Hanpo2_97364
   Note: Included by getModelFromHomology

454. PC phospholipase D (1-18:1, 2-16:1), cell envelope (r_3107), EC 3.1.4.4
   H2O + phosphatidylcholine (1-18:1, 2-16:1) -> choline + H+ + phosphatidate (1-18:1, 2-16:1)  (cell envelope)
   Genes: Hanpo2_97364
   Note: Included by getModelFromHomology

455. PC phospholipase D (1-16:0, 2-18:1), cell envelope (r_3108), EC 3.1.4.4
   H2O + phosphatidylcholine (1-16:0, 2-18:1) -> choline + H+ + phosphatidate (1-16:0, 2-18:1)  (cell envelope)
   Genes: Hanpo2_97364
   Note: Included by getModelFromHomology

456. PC phospholipase D (1-16:1, 2-18:1), cell envelope (r_3109), EC 3.1.4.4
   H2O + phosphatidylcholine (1-16:1, 2-18:1) -> choline + H+ + phosphatidate (1-16:1, 2-18:1)  (cell envelope)
   Genes: Hanpo2_97364
   Note: Included by getModelFromHomology

457. PC phospholipase D (1-18:0, 2-18:1), cell envelope (r_3110), EC 3.1.4.4
   H2O + phosphatidylcholine (1-18:0, 2-18:1) -> choline + H+ + phosphatidate (1-18:0, 2-18:1)  (cell envelope)
   Genes: Hanpo2_97364
   Note: Included by getModelFromHomology

458. PC phospholipase D (1-18:1, 2-18:1), cell envelope (r_3111), EC 3.1.4.4
   H2O + phosphatidylcholine (1-18:1, 2-18:1) -> choline + H+ + phosphatidate (1-18:1, 2-18:1)  (cell envelope)
   Genes: Hanpo2_97364
   Note: Included by getModelFromHomology

459. DGPP phosphatase (1-16:0, 2-16:1), vacuolar membrane (r_3224), EC 3.1.3.4, 3.1.3.81
   H2O + 1,2-diacylglycerol 3-diphosphate (1-16:0, 2-16:1) -> phosphatidate (1-16:0, 2-16:1) + phosphate + H+  (vacuolar membrane)
   Genes: Hanpo2_103253
   Note: Included by getModelFromHomology

460. PA phosphatase (1-16:0, 2-16:1), vacuolar membrane (r_2352), EC 3.1.3.4, 3.1.3.81
   phosphatidate (1-16:0, 2-16:1) + H2O -> phosphate + diglyceride (1-16:0, 2-16:1)  (vacuolar membrane)
   Genes: Hanpo2_103253
   Note: Included by getModelFromHomology

461. DGPP phosphatase (1-16:1, 2-16:1), vacuolar membrane (r_3225), EC 3.1.3.4, 3.1.3.81
   H2O + 1,2-diacylglycerol 3-diphosphate (1-16:1, 2-16:1) -> phosphate + phosphatidate (1-16:1, 2-16:1) + H+  (vacuolar membrane)
   Genes: Hanpo2_103253
   Note: Included by getModelFromHomology

462. PA phosphatase (1-16:1, 2-16:1), vacuolar membrane (r_2354), EC 3.1.3.4, 3.1.3.81
   H2O + phosphatidate (1-16:1, 2-16:1) -> phosphate + diglyceride (1-16:1, 2-16:1)  (vacuolar membrane)
   Genes: Hanpo2_103253
   Note: Included by getModelFromHomology

463. DGPP phosphatase (1-18:0, 2-16:1), vacuolar membrane (r_3226), EC 3.1.3.4, 3.1.3.81
   H2O + 1,2-diacylglycerol 3-diphosphate (1-18:0, 2-16:1) -> phosphate + phosphatidate (1-18:0, 2-16:1) + H+  (vacuolar membrane)
   Genes: Hanpo2_103253
   Note: Included by getModelFromHomology

464. PA phosphatase (1-18:0, 2-16:1), vacuolar membrane (r_2356), EC 3.1.3.4, 3.1.3.81
   H2O + phosphatidate (1-18:0, 2-16:1) -> phosphate + diglyceride (1-18:0, 2-16:1)  (vacuolar membrane)
   Genes: Hanpo2_103253
   Note: Included by getModelFromHomology

465. DGPP phosphatase (1-18:1, 2-16:1), vacuolar membrane (r_3227), EC 3.1.3.4, 3.1.3.81
   H2O + 1,2-diacylglycerol 3-diphosphate (1-18:1, 2-16:1) -> phosphate + phosphatidate (1-18:1, 2-16:1) + H+  (vacuolar membrane)
   Genes: Hanpo2_103253
   Note: Included by getModelFromHomology

466. PA phosphatase (1-18:1, 2-16:1), vacuolar membrane (r_2358), EC 3.1.3.4, 3.1.3.81
   H2O + phosphatidate (1-18:1, 2-16:1) -> phosphate + diglyceride (1-18:1, 2-16:1)  (vacuolar membrane)
   Genes: Hanpo2_103253
   Note: Included by getModelFromHomology

467. DGPP phosphatase (1-16:0, 2-18:1), vacuolar membrane (r_3228), EC 3.1.3.4, 3.1.3.81
   H2O + 1,2-diacylglycerol 3-diphosphate (1-16:0, 2-18:1) -> phosphate + phosphatidate (1-16:0, 2-18:1) + H+  (vacuolar membrane)
   Genes: Hanpo2_103253
   Note: Included by getModelFromHomology

468. PA phosphatase (1-16:0, 2-18:1), vacuolar membrane (r_2353), EC 3.1.3.4, 3.1.3.81
   H2O + phosphatidate (1-16:0, 2-18:1) -> phosphate + diglyceride (1-16:0, 2-18:1)  (vacuolar membrane)
   Genes: Hanpo2_103253
   Note: Included by getModelFromHomology

469. DGPP phosphatase (1-16:1, 2-18:1), vacuolar membrane (r_3229), EC 3.1.3.4, 3.1.3.81
   H2O + 1,2-diacylglycerol 3-diphosphate (1-16:1, 2-18:1) -> phosphate + phosphatidate (1-16:1, 2-18:1) + H+  (vacuolar membrane)
   Genes: Hanpo2_103253
   Note: Included by getModelFromHomology

470. PA phosphatase (1-16:1, 2-18:1), vacuolar membrane (r_2355), EC 3.1.3.4, 3.1.3.81
   H2O + phosphatidate (1-16:1, 2-18:1) -> phosphate + diglyceride (1-16:1, 2-18:1)  (vacuolar membrane)
   Genes: Hanpo2_103253
   Note: Included by getModelFromHomology

471. DGPP phosphatase (1-18:0, 2-18:1), vacuolar membrane (r_3230), EC 3.1.3.4, 3.1.3.81
   H2O + 1,2-diacylglycerol 3-diphosphate (1-18:0, 2-18:1) -> phosphate + phosphatidate (1-18:0, 2-18:1) + H+  (vacuolar membrane)
   Genes: Hanpo2_103253
   Note: Included by getModelFromHomology

472. PA phosphatase (1-18:0, 2-18:1), vacuolar membrane (r_2357), EC 3.1.3.4, 3.1.3.81
   H2O + phosphatidate (1-18:0, 2-18:1) -> phosphate + diglyceride (1-18:0, 2-18:1)  (vacuolar membrane)
   Genes: Hanpo2_103253
   Note: Included by getModelFromHomology

473. DGPP phosphatase (1-18:1, 2-18:1), vacuolar membrane (r_3231), EC 3.1.3.4, 3.1.3.81
   H2O + 1,2-diacylglycerol 3-diphosphate (1-18:1, 2-18:1) -> phosphate + phosphatidate (1-18:1, 2-18:1) + H+  (vacuolar membrane)
   Genes: Hanpo2_103253
   Note: Included by getModelFromHomology

474. PA phosphatase (1-18:1, 2-18:1), vacuolar membrane (r_2359), EC 3.1.3.4, 3.1.3.81
   H2O + phosphatidate (1-18:1, 2-18:1) -> phosphate + diglyceride (1-18:1, 2-18:1)  (vacuolar membrane)
   Genes: Hanpo2_103253
   Note: Included by getModelFromHomology

475. lysoPA phosphatase (16:0), vacuolar membrane (r_3244), EC 3.1.3.4, 3.1.3.81
   H2O + 1-acyl-sn-glycerol 3-phosphate (16:0) -> phosphate + 1-monoglyceride (16:0)  (vacuolar membrane)
   Genes: Hanpo2_103253
   Note: Included by getModelFromHomology

476. lysoPA phosphatase (16:1), vacuolar membrane (r_3245), EC 3.1.3.4, 3.1.3.81
   H2O + 1-acyl-sn-glycerol 3-phosphate (16:1) -> phosphate + 1-monoglyceride (16:1)  (vacuolar membrane)
   Genes: Hanpo2_103253
   Note: Included by getModelFromHomology

477. lysoPA phosphatase (18:0), vacuolar membrane (r_3246), EC 3.1.3.4, 3.1.3.81
   H2O + 1-acyl-sn-glycerol 3-phosphate (18:0) -> phosphate + 1-monoglyceride (18:0)  (vacuolar membrane)
   Genes: Hanpo2_103253
   Note: Included by getModelFromHomology

478. lysoPA phosphatase (18:1), vacuolar membrane (r_3247), EC 3.1.3.4, 3.1.3.81
   H2O + 1-acyl-sn-glycerol 3-phosphate (18:1) -> phosphate + 1-monoglyceride (18:1)  (vacuolar membrane)
   Genes: Hanpo2_103253
   Note: Included by getModelFromHomology

479. TAG lipase (1-16:0, 2-16:1, 3-16:0), lipid particle (r_3264), EC 3.1.1.-, 3.1.1.3
   triglyceride (1-16:0, 2-16:1, 3-16:0) + H2O -> H+ + palmitate + diglyceride (1-16:0, 2-16:1)  (lipid particle)
   Genes: Hanpo2_16477 or Hanpo2_16477 or Hanpo2_16495
   Note: Included by getModelFromHomology

480. TAG lipase (1-16:0, 2-16:1, 3-16:1), lipid particle (r_3265), EC 3.1.1.-, 3.1.1.3
   triglyceride (1-16:0, 2-16:1, 3-16:1) + H2O -> H+ + palmitoleate + diglyceride (1-16:0, 2-16:1)  (lipid particle)
   Genes: Hanpo2_16477 or Hanpo2_16477
   Note: Included by getModelFromHomology

481. TAG lipase (1-16:0, 2-16:1, 3-18:0), lipid particle (r_3266), EC 3.1.1.-, 3.1.1.3
   triglyceride (1-16:0, 2-16:1, 3-18:0) + H2O -> H+ + stearate + diglyceride (1-16:0, 2-16:1)  (lipid particle)
   Genes: Hanpo2_16477 or Hanpo2_16477
   Note: Included by getModelFromHomology

482. TAG lipase (1-16:0, 2-16:1, 3-18:1), lipid particle (r_3267), EC 3.1.1.-, 3.1.1.3
   triglyceride (1-16:0, 2-16:1, 3-18:1) + H2O -> H+ + oleate + diglyceride (1-16:0, 2-16:1)  (lipid particle)
   Genes: Hanpo2_16477 or Hanpo2_16477
   Note: Included by getModelFromHomology

483. TAG lipase (1-16:1, 2-16:1, 3-16:0), lipid particle (r_3268), EC 3.1.1.-, 3.1.1.3
   triglyceride (1-16:1, 2-16:1, 3-16:0) + H2O -> H+ + palmitate + diglyceride (1-16:1, 2-16:1)  (lipid particle)
   Genes: Hanpo2_16477 or Hanpo2_16477
   Note: Included by getModelFromHomology

484. TAG lipase (1-16:1, 2-16:1, 3-16:1), lipid particle (r_3269), EC 3.1.1.-, 3.1.1.3
   triglyceride (1-16:1, 2-16:1, 3-16:1) + H2O -> H+ + palmitoleate + diglyceride (1-16:1, 2-16:1)  (lipid particle)
   Genes: Hanpo2_16477 or Hanpo2_16477
   Note: Included by getModelFromHomology

485. TAG lipase (1-16:1, 2-16:1, 3-18:0), lipid particle (r_3270), EC 3.1.1.-, 3.1.1.3
   triglyceride (1-16:1, 2-16:1, 3-18:0) + H2O -> H+ + stearate + diglyceride (1-16:1, 2-16:1)  (lipid particle)
   Genes: Hanpo2_16477 or Hanpo2_16477
   Note: Included by getModelFromHomology

486. TAG lipase (1-16:1, 2-16:1, 3-18:1), lipid particle (r_3271), EC 3.1.1.-, 3.1.1.3
   triglyceride (1-16:1, 2-16:1, 3-18:1) + H2O -> H+ + oleate + diglyceride (1-16:1, 2-16:1)  (lipid particle)
   Genes: Hanpo2_16477 or Hanpo2_16477
   Note: Included by getModelFromHomology

487. TAG lipase (1-18:0, 2-16:1, 3-16:0), lipid particle (r_3272), EC 3.1.1.-, 3.1.1.3
   triglyceride (1-18:0, 2-16:1, 3-16:0) + H2O -> H+ + palmitate + diglyceride (1-18:0, 2-16:1)  (lipid particle)
   Genes: Hanpo2_16477 or Hanpo2_16477
   Note: Included by getModelFromHomology

488. TAG lipase (1-18:0, 2-16:1, 3-16:1), lipid particle (r_3273), EC 3.1.1.-, 3.1.1.3
   triglyceride (1-18:0, 2-16:1, 3-16:1) + H2O -> H+ + palmitoleate + diglyceride (1-18:0, 2-16:1)  (lipid particle)
   Genes: Hanpo2_16477 or Hanpo2_16477
   Note: Included by getModelFromHomology

489. TAG lipase (1-18:0, 2-16:1, 3-18:0), lipid particle (r_3274), EC 3.1.1.-, 3.1.1.3
   triglyceride (1-18:0, 2-16:1, 3-18:0) + H2O -> H+ + stearate + diglyceride (1-18:0, 2-16:1)  (lipid particle)
   Genes: Hanpo2_16477 or Hanpo2_16477
   Note: Included by getModelFromHomology

490. TAG lipase (1-18:0, 2-16:1, 3-18:1), lipid particle (r_3275), EC 3.1.1.-, 3.1.1.3
   triglyceride (1-18:0, 2-16:1, 3-18:1) + H2O -> H+ + oleate + diglyceride (1-18:0, 2-16:1)  (lipid particle)
   Genes: Hanpo2_16477 or Hanpo2_16477
   Note: Included by getModelFromHomology

491. TAG lipase (1-18:1, 2-16:1, 3-16:0), lipid particle (r_3276), EC 3.1.1.-, 3.1.1.3
   triglyceride (1-18:1, 2-16:1, 3-16:0) + H2O -> H+ + palmitate + diglyceride (1-18:1, 2-16:1)  (lipid particle)
   Genes: Hanpo2_16477 or Hanpo2_16477
   Note: Included by getModelFromHomology

492. TAG lipase (1-18:1, 2-16:1, 3-16:1), lipid particle (r_3277), EC 3.1.1.-, 3.1.1.3
   triglyceride (1-18:1, 2-16:1, 3-16:1) + H2O -> H+ + palmitoleate + diglyceride (1-18:1, 2-16:1)  (lipid particle)
   Genes: Hanpo2_16477 or Hanpo2_16477
   Note: Included by getModelFromHomology

493. TAG lipase (1-18:1, 2-16:1, 3-18:0), lipid particle (r_3278), EC 3.1.1.-, 3.1.1.3
   triglyceride (1-18:1, 2-16:1, 3-18:0) + H2O -> H+ + stearate + diglyceride (1-18:1, 2-16:1)  (lipid particle)
   Genes: Hanpo2_16477 or Hanpo2_16477
   Note: Included by getModelFromHomology

494. TAG lipase (1-18:1, 2-16:1, 3-18:1), lipid particle (r_3279), EC 3.1.1.-, 3.1.1.3
   triglyceride (1-18:1, 2-16:1, 3-18:1) + H2O -> H+ + oleate + diglyceride (1-18:1, 2-16:1)  (lipid particle)
   Genes: Hanpo2_16477 or Hanpo2_16477
   Note: Included by getModelFromHomology

495. TAG lipase (1-16:0, 2-18:1, 3-16:0), lipid particle (r_3280), EC 3.1.1.-, 3.1.1.3
   triglyceride (1-16:0, 2-18:1, 3-16:0) + H2O -> H+ + palmitate + diglyceride (1-16:0, 2-18:1)  (lipid particle)
   Genes: Hanpo2_16477 or Hanpo2_16477
   Note: Included by getModelFromHomology

496. TAG lipase (1-16:0, 2-18:1, 3-16:1), lipid particle (r_3281), EC 3.1.1.-, 3.1.1.3
   triglyceride (1-16:0, 2-18:1, 3-16:1) + H2O -> H+ + palmitoleate + diglyceride (1-16:0, 2-18:1)  (lipid particle)
   Genes: Hanpo2_16477 or Hanpo2_16477
   Note: Included by getModelFromHomology

497. TAG lipase (1-16:0, 2-18:1, 3-18:0), lipid particle (r_3282), EC 3.1.1.-, 3.1.1.3
   triglyceride (1-16:0, 2-18:1, 3-18:0) + H2O -> H+ + stearate + diglyceride (1-16:0, 2-18:1)  (lipid particle)
   Genes: Hanpo2_16477 or Hanpo2_16477
   Note: Included by getModelFromHomology

498. TAG lipase (1-16:0, 2-18:1, 3-18:1), lipid particle (r_3283), EC 3.1.1.-, 3.1.1.3
   triglyceride (1-16:0, 2-18:1, 3-18:1) + H2O -> H+ + oleate + diglyceride (1-16:0, 2-18:1)  (lipid particle)
   Genes: Hanpo2_16477 or Hanpo2_16477
   Note: Included by getModelFromHomology

499. TAG lipase (1-16:1, 2-18:1, 3-16:0), lipid particle (r_3284), EC 3.1.1.-, 3.1.1.3
   triglyceride (1-16:1, 2-18:1, 3-16:0) + H2O -> H+ + palmitate + diglyceride (1-16:1, 2-18:1)  (lipid particle)
   Genes: Hanpo2_16477 or Hanpo2_16477
   Note: Included by getModelFromHomology

500. TAG lipase (1-16:1, 2-18:1, 3-16:1), lipid particle (r_3285), EC 3.1.1.-, 3.1.1.3
   triglyceride (1-16:1, 2-18:1, 3-16:1) + H2O -> H+ + palmitoleate + diglyceride (1-16:1, 2-18:1)  (lipid particle)
   Genes: Hanpo2_16477 or Hanpo2_16477
   Note: Included by getModelFromHomology

501. TAG lipase (1-16:1, 2-18:1, 3-18:0), lipid particle (r_3286), EC 3.1.1.-, 3.1.1.3
   triglyceride (1-16:1, 2-18:1, 3-18:0) + H2O -> H+ + stearate + diglyceride (1-16:1, 2-18:1)  (lipid particle)
   Genes: Hanpo2_16477 or Hanpo2_16477
   Note: Included by getModelFromHomology

502. TAG lipase (1-16:1, 2-18:1, 3-18:1), lipid particle (r_3287), EC 3.1.1.-, 3.1.1.3
   triglyceride (1-16:1, 2-18:1, 3-18:1) + H2O -> H+ + oleate + diglyceride (1-16:1, 2-18:1)  (lipid particle)
   Genes: Hanpo2_16477 or Hanpo2_16477
   Note: Included by getModelFromHomology

503. TAG lipase (1-18:0, 2-18:1, 3-16:0), lipid particle (r_3288), EC 3.1.1.-, 3.1.1.3
   triglyceride (1-18:0, 2-18:1, 3-16:0) + H2O -> H+ + palmitate + diglyceride (1-18:0, 2-18:1)  (lipid particle)
   Genes: Hanpo2_16477 or Hanpo2_16477
   Note: Included by getModelFromHomology

504. TAG lipase (1-18:0, 2-18:1, 3-16:1), lipid particle (r_3289), EC 3.1.1.-, 3.1.1.3
   triglyceride (1-18:0, 2-18:1, 3-16:1) + H2O -> H+ + palmitoleate + diglyceride (1-18:0, 2-18:1)  (lipid particle)
   Genes: Hanpo2_16477 or Hanpo2_16477
   Note: Included by getModelFromHomology

505. TAG lipase (1-18:0, 2-18:1, 3-18:0), lipid particle (r_3290), EC 3.1.1.-, 3.1.1.3
   triglyceride (1-18:0, 2-18:1, 3-18:0) + H2O -> H+ + stearate + diglyceride (1-18:0, 2-18:1)  (lipid particle)
   Genes: Hanpo2_16477 or Hanpo2_16477
   Note: Included by getModelFromHomology

506. TAG lipase (1-18:0, 2-18:1, 3-18:1), lipid particle (r_3291), EC 3.1.1.-, 3.1.1.3
   triglyceride (1-18:0, 2-18:1, 3-18:1) + H2O -> H+ + oleate + diglyceride (1-18:0, 2-18:1)  (lipid particle)
   Genes: Hanpo2_16477 or Hanpo2_16477
   Note: Included by getModelFromHomology

507. TAG lipase (1-18:1, 2-18:1, 3-16:0), lipid particle (r_3292), EC 3.1.1.-, 3.1.1.3
   triglyceride (1-18:1, 2-18:1, 3-16:0) + H2O -> H+ + palmitate + diglyceride (1-18:1, 2-18:1)  (lipid particle)
   Genes: Hanpo2_16477 or Hanpo2_16477
   Note: Included by getModelFromHomology

508. TAG lipase (1-18:1, 2-18:1, 3-16:1), lipid particle (r_3293), EC 3.1.1.-, 3.1.1.3
   triglyceride (1-18:1, 2-18:1, 3-16:1) + H2O -> H+ + palmitoleate + diglyceride (1-18:1, 2-18:1)  (lipid particle)
   Genes: Hanpo2_16477 or Hanpo2_16477
   Note: Included by getModelFromHomology

509. TAG lipase (1-18:1, 2-18:1, 3-18:0), lipid particle (r_3294), EC 3.1.1.-, 3.1.1.3
   triglyceride (1-18:1, 2-18:1, 3-18:0) + H2O -> H+ + stearate + diglyceride (1-18:1, 2-18:1)  (lipid particle)
   Genes: Hanpo2_16477 or Hanpo2_16477
   Note: Included by getModelFromHomology

510. TAG lipase (1-18:1, 2-18:1, 3-18:1), lipid particle (r_3295), EC 3.1.1.-, 3.1.1.3
   triglyceride (1-18:1, 2-18:1, 3-18:1) + H2O -> H+ + oleate + diglyceride (1-18:1, 2-18:1)  (lipid particle)
   Genes: Hanpo2_16477 or Hanpo2_16477
   Note: Included by getModelFromHomology

511. PC phospholipase A2 (1-16:0, 2-16:1), lipid particle (r_3316), EC 3.1.1.3
   H2O + phosphatidylcholine (1-16:0, 2-16:1) -> H+ + palmitoleate + 1-acylglycerophosphocholine (16:0)  (lipid particle)
   Genes: Hanpo2_16477
   Note: Included by getModelFromHomology

512. PC phospholipase A2 (1-16:1, 2-16:1), lipid particle (r_3317), EC 3.1.1.3
   H2O + phosphatidylcholine (1-16:1, 2-16:1) -> H+ + palmitoleate + 1-acylglycerophosphocholine (16:1)  (lipid particle)
   Genes: Hanpo2_16477
   Note: Included by getModelFromHomology

513. PC phospholipase A2 (1-18:0, 2-16:1), lipid particle (r_3318), EC 3.1.1.3
   H2O + phosphatidylcholine (1-18:0, 2-16:1) -> H+ + palmitoleate + 1-acylglycerophosphocholine (18:0)  (lipid particle)
   Genes: Hanpo2_16477
   Note: Included by getModelFromHomology

514. PC phospholipase A2 (1-18:1, 2-16:1), lipid particle (r_3319), EC 3.1.1.3
   H2O + phosphatidylcholine (1-18:1, 2-16:1) -> H+ + palmitoleate + 1-acylglycerophosphocholine (18:1)  (lipid particle)
   Genes: Hanpo2_16477
   Note: Included by getModelFromHomology

515. PC phospholipase A2 (1-16:0, 2-18:1), lipid particle (r_3320), EC 3.1.1.3
   H2O + phosphatidylcholine (1-16:0, 2-18:1) -> H+ + oleate + 1-acylglycerophosphocholine (16:0)  (lipid particle)
   Genes: Hanpo2_16477
   Note: Included by getModelFromHomology

516. PC phospholipase A2 (1-16:1, 2-18:1), lipid particle (r_3321), EC 3.1.1.3
   H2O + phosphatidylcholine (1-16:1, 2-18:1) -> H+ + oleate + 1-acylglycerophosphocholine (16:1)  (lipid particle)
   Genes: Hanpo2_16477
   Note: Included by getModelFromHomology

517. PC phospholipase A2 (1-18:0, 2-18:1), lipid particle (r_3322), EC 3.1.1.3
   H2O + phosphatidylcholine (1-18:0, 2-18:1) -> H+ + oleate + 1-acylglycerophosphocholine (18:0)  (lipid particle)
   Genes: Hanpo2_16477
   Note: Included by getModelFromHomology

518. PC phospholipase A2 (1-18:1, 2-18:1), lipid particle (r_3323), EC 3.1.1.3
   H2O + phosphatidylcholine (1-18:1, 2-18:1) -> H+ + oleate + 1-acylglycerophosphocholine (18:1)  (lipid particle)
   Genes: Hanpo2_16477
   Note: Included by getModelFromHomology

519. PE phospholipase A2 (1-16:0, 2-16:1), lipid particle (r_3324), EC 3.1.1.3
   H2O + phosphatidylethanolamine (1-16:0, 2-16:1) -> H+ + palmitoleate + 1-acylglycerophosphoethanolamine (16:0)  (lipid particle)
   Genes: Hanpo2_16477 or Hanpo2_16847
   Note: Included by getModelFromHomology

520. PE phospholipase A2 (1-16:1, 2-16:1), lipid particle (r_3325), EC 3.1.1.3
   H2O + phosphatidylethanolamine (1-16:1, 2-16:1) -> H+ + palmitoleate + 1-acylglycerophosphoethanolamine (16:1)  (lipid particle)
   Genes: Hanpo2_16477 or Hanpo2_16847
   Note: Included by getModelFromHomology

521. PE phospholipase A2 (1-18:0, 2-16:1), lipid particle (r_3326), EC 3.1.1.3
   H2O + phosphatidylethanolamine (1-18:0, 2-16:1) -> H+ + palmitoleate + 1-acylglycerophosphoethanolamine (18:0)  (lipid particle)
   Genes: Hanpo2_16477 or Hanpo2_16847
   Note: Included by getModelFromHomology

522. PE phospholipase A2 (1-18:1, 2-16:1), lipid particle (r_3327), EC 3.1.1.3
   H2O + phosphatidylethanolamine (1-18:1, 2-16:1) -> H+ + palmitoleate + 1-acylglycerophosphoethanolamine (18:1)  (lipid particle)
   Genes: Hanpo2_16477 or Hanpo2_16847
   Note: Included by getModelFromHomology

523. PE phospholipase A2 (1-16:0, 2-18:1), lipid particle (r_3328), EC 3.1.1.3
   H2O + phosphatidylethanolamine (1-16:0, 2-18:1) -> H+ + oleate + 1-acylglycerophosphoethanolamine (16:0)  (lipid particle)
   Genes: Hanpo2_16477
   Note: Included by getModelFromHomology

524. PE phospholipase A2 (1-16:1, 2-18:1), lipid particle (r_3329), EC 3.1.1.3
   H2O + phosphatidylethanolamine (1-16:1, 2-18:1) -> H+ + oleate + 1-acylglycerophosphoethanolamine (16:1)  (lipid particle)
   Genes: Hanpo2_16477 or Hanpo2_16847
   Note: Included by getModelFromHomology

525. PE phospholipase A2 (1-18:0, 2-18:1), lipid particle (r_3330), EC 3.1.1.3
   H2O + phosphatidylethanolamine (1-18:0, 2-18:1) -> H+ + oleate + 1-acylglycerophosphoethanolamine (18:0)  (lipid particle)
   Genes: Hanpo2_16477
   Note: Included by getModelFromHomology

526. PE phospholipase A2 (1-18:1, 2-18:1), lipid particle (r_3331), EC 3.1.1.3
   H2O + phosphatidylethanolamine (1-18:1, 2-18:1) -> H+ + oleate + 1-acylglycerophosphoethanolamine (18:1)  (lipid particle)
   Genes: Hanpo2_16477
   Note: Included by getModelFromHomology

527. raffinose invertase (r_4042), EC 5.3.1.16
   raffinose -> D-fructose + melibiose  (extracellular)
   Genes: Hanpo2_76992
   Note: Included by getModelFromHomology

528. PS decarboxylase (1-16:0, 2-16:1), Golgi membrane (r_2472), EC 4.1.1.65
   phosphatidyl-L-serine (1-16:0, 2-16:1) + H+ -> CO2 + phosphatidylethanolamine (1-16:0, 2-16:1)  (Golgi membrane)
   Genes: Hanpo2_80959 or Hanpo2_80959 or Hanpo2_80959
   Note: Included by getModelFromHomology

529. PS decarboxylase (1-16:1, 2-16:1), Golgi membrane (r_2473), EC 4.1.1.65
   H+ + phosphatidyl-L-serine (1-16:1, 2-16:1) -> CO2 + phosphatidylethanolamine (1-16:1, 2-16:1)  (Golgi membrane)
   Genes: Hanpo2_80959 or Hanpo2_80959 or Hanpo2_80959
   Note: Included by getModelFromHomology

530. PS decarboxylase (1-18:0, 2-16:1), Golgi membrane (r_2474), EC 4.1.1.65
   H+ + phosphatidyl-L-serine (1-18:0, 2-16:1) -> CO2 + phosphatidylethanolamine (1-18:0, 2-16:1)  (Golgi membrane)
   Genes: Hanpo2_80959 or Hanpo2_80959 or Hanpo2_80959
   Note: Included by getModelFromHomology

531. PS decarboxylase (1-18:1, 2-16:1), Golgi membrane (r_2475), EC 4.1.1.65
   H+ + phosphatidyl-L-serine (1-18:1, 2-16:1) -> CO2 + phosphatidylethanolamine (1-18:1, 2-16:1)  (Golgi membrane)
   Genes: Hanpo2_80959 or Hanpo2_80959 or Hanpo2_80959
   Note: Included by getModelFromHomology

532. PS decarboxylase (1-16:0, 2-18:1), Golgi membrane (r_2476), EC 4.1.1.65
   H+ + phosphatidyl-L-serine (1-16:0, 2-18:1) -> CO2 + phosphatidylethanolamine (1-16:0, 2-18:1)  (Golgi membrane)
   Genes: Hanpo2_80959 or Hanpo2_80959 or Hanpo2_80959
   Note: Included by getModelFromHomology

533. PS decarboxylase (1-16:1, 2-18:1), Golgi membrane (r_2477), EC 4.1.1.65
   H+ + phosphatidyl-L-serine (1-16:1, 2-18:1) -> CO2 + phosphatidylethanolamine (1-16:1, 2-18:1)  (Golgi membrane)
   Genes: Hanpo2_80959 or Hanpo2_80959 or Hanpo2_80959
   Note: Included by getModelFromHomology

534. PS decarboxylase (1-18:0, 2-18:1), Golgi membrane (r_2478), EC 4.1.1.65
   H+ + phosphatidyl-L-serine (1-18:0, 2-18:1) -> CO2 + phosphatidylethanolamine (1-18:0, 2-18:1)  (Golgi membrane)
   Genes: Hanpo2_80959 or Hanpo2_80959 or Hanpo2_80959
   Note: Included by getModelFromHomology

535. PS decarboxylase (1-18:1, 2-18:1), Golgi membrane (r_2479), EC 4.1.1.65
   H+ + phosphatidyl-L-serine (1-18:1, 2-18:1) -> CO2 + phosphatidylethanolamine (1-18:1, 2-18:1)  (Golgi membrane)
   Genes: Hanpo2_80959 or Hanpo2_80959 or Hanpo2_80959
   Note: Included by getModelFromHomology

536. PS decarboxylase (1-16:0, 2-16:1), vacuolar membrane (r_2480), EC 4.1.1.65
   H+ + phosphatidyl-L-serine (1-16:0, 2-16:1) -> CO2 + phosphatidylethanolamine (1-16:0, 2-16:1)  (vacuolar membrane)
   Genes: Hanpo2_80959 or Hanpo2_80959 or Hanpo2_80959
   Note: Included by getModelFromHomology

537. PS decarboxylase (1-16:1, 2-16:1), vacuolar membrane (r_2481), EC 4.1.1.65
   H+ + phosphatidyl-L-serine (1-16:1, 2-16:1) -> CO2 + phosphatidylethanolamine (1-16:1, 2-16:1)  (vacuolar membrane)
   Genes: Hanpo2_80959 or Hanpo2_80959 or Hanpo2_80959
   Note: Included by getModelFromHomology

538. PS decarboxylase (1-18:0, 2-16:1), vacuolar membrane (r_2482), EC 4.1.1.65
   H+ + phosphatidyl-L-serine (1-18:0, 2-16:1) -> CO2 + phosphatidylethanolamine (1-18:0, 2-16:1)  (vacuolar membrane)
   Genes: Hanpo2_80959 or Hanpo2_80959 or Hanpo2_80959
   Note: Included by getModelFromHomology

539. PS decarboxylase (1-18:1, 2-16:1), vacuolar membrane (r_2483), EC 4.1.1.65
   H+ + phosphatidyl-L-serine (1-18:1, 2-16:1) -> CO2 + phosphatidylethanolamine (1-18:1, 2-16:1)  (vacuolar membrane)
   Genes: Hanpo2_80959 or Hanpo2_80959 or Hanpo2_80959
   Note: Included by getModelFromHomology

540. PS decarboxylase (1-16:0, 2-18:1), vacuolar membrane (r_2484), EC 4.1.1.65
   H+ + phosphatidyl-L-serine (1-16:0, 2-18:1) -> CO2 + phosphatidylethanolamine (1-16:0, 2-18:1)  (vacuolar membrane)
   Genes: Hanpo2_80959 or Hanpo2_80959 or Hanpo2_80959
   Note: Included by getModelFromHomology

541. PS decarboxylase (1-16:1, 2-18:1), vacuolar membrane (r_2485), EC 4.1.1.65
   H+ + phosphatidyl-L-serine (1-16:1, 2-18:1) -> CO2 + phosphatidylethanolamine (1-16:1, 2-18:1)  (vacuolar membrane)
   Genes: Hanpo2_80959 or Hanpo2_80959 or Hanpo2_80959
   Note: Included by getModelFromHomology

542. PS decarboxylase (1-18:0, 2-18:1), vacuolar membrane (r_2486), EC 4.1.1.65
   H+ + phosphatidyl-L-serine (1-18:0, 2-18:1) -> CO2 + phosphatidylethanolamine (1-18:0, 2-18:1)  (vacuolar membrane)
   Genes: Hanpo2_80959 or Hanpo2_80959 or Hanpo2_80959
   Note: Included by getModelFromHomology

543. PS decarboxylase (1-18:1, 2-18:1), vacuolar membrane (r_2487), EC 4.1.1.65
   H+ + phosphatidyl-L-serine (1-18:1, 2-18:1) -> CO2 + phosphatidylethanolamine (1-18:1, 2-18:1)  (vacuolar membrane)
   Genes: Hanpo2_80959 or Hanpo2_80959 or Hanpo2_80959
   Note: Included by getModelFromHomology

544. glycerol-3-phosphate dehydrogenase (fad) (r_0490), EC 1.1.5.3
   FAD + glycerol 3-phosphate -> dihydroxyacetone phosphate + FADH2  (mitochondrion)
   Genes: Hanpo2_16889
   Note: Included by getModelFromHomology

545. glycerol-3-phosphate dehydrogenase (NAD) (r_0492), EC 1.1.1.8
   dihydroxyacetone phosphate + H+ + NADH -> glycerol 3-phosphate + NAD  (mitochondrion)
   Genes: Hanpo2_16566
   Note: Included by getModelFromHomology